N(7)-methylguanine-tRNA biosynthesis in Flavobacterium micromati

Class: tRNA modification. Proteins placed by automatic annotation (unreviewed entries).

Member: tRNA (guanine(46)-N(7))-methyltransferase (EC 2.1.1.33). Genes: trmB (SAMN05444372_108178, A0A1M5LTU3)
  guanosine(46) in tRNA + S-adenosyl-L-methionine = N(7)-methylguanosine(46) in tRNA + S-adenosyl-L-homocysteine [RHEA:42708]
